A KEGG organism pathway
Organism: Haliaeetus albicilla (white-tailed eagle) (Eukaryotes > Animals > Birds > Accipitriformes)
Derived from the reference map by orthology, which does not show that the pathway is active here.

[Reaction sequence 1]
1. Choline => Choline phosphate. ATP + Choline <=> ADP + Choline phosphate (R01021, EC 2.7.1.32). Catalysed by choline/ethanolamine kinase: CHKA (104310976).
2. Choline phosphate => CDP-choline. CTP + Choline phosphate <=> Diphosphate + CDP-choline (R01890, EC 2.7.7.15). Catalysed by choline-phosphate cytidylyltransferase: PCYT1B (104315421), PCYT1A (104323288).
3. CDP-choline => Phosphatidylcholine. CDP-choline + 1,2-Diacyl-sn-glycerol <=> CMP + Phosphatidylcholine (R01321, EC 2.7.8.2). Catalysed by diacylglycerol cholinephosphotransferase: CHPT1 (104313359); choline/ethanolamine phosphotransferase: CEPT1 (104319010).

[Reaction sequence 2]
1. Phosphatidylethanolamine => Phosphatidyl-N-methylethanolamine. S-Adenosyl-L-methionine + Phosphatidylethanolamine <=> S-Adenosyl-L-homocysteine + Phosphatidyl-N-methylethanolamine (R02056, EC 2.1.1.17). Catalysed by phosphatidylethanolamine/phosphatidyl-N-methylethanolamine N-methyltransferase: PEMT (104318789).
2. Phosphatidyl-N-methylethanolamine => Phosphatidyl-N-dimethylethanolamine. S-Adenosyl-L-methionine + Phosphatidyl-N-methylethanolamine <=> S-Adenosyl-L-homocysteine + Phosphatidyl-N-dimethylethanolamine (R03424, EC 2.1.1.71). Catalysed by phosphatidylethanolamine/phosphatidyl-N-methylethanolamine N-methyltransferase: PEMT.
3. Phosphatidyl-N-dimethylethanolamine => Phosphatidylcholine. S-Adenosyl-L-methionine + Phosphatidyl-N-dimethylethanolamine <=> S-Adenosyl-L-homocysteine + Phosphatidylcholine (R01320, EC 2.1.1.71). Catalysed by phosphatidylethanolamine/phosphatidyl-N-methylethanolamine N-methyltransferase: PEMT.

[Reaction sequence 3]
1. Ethanolamine => Ethanolamine phosphate. ATP + Ethanolamine <=> ADP + Ethanolamine phosphate (R01468, EC 2.7.1.82). Catalysed by ethanolamine kinase: ETNK1 (104314135); choline/ethanolamine kinase: CHKA.
2. Ethanolamine phosphate => CDP-ethanolamine. CTP + Ethanolamine phosphate <=> Diphosphate + CDP-ethanolamine (R02038, EC 2.7.7.14). Catalysed by ethanolamine-phosphate cytidylyltransferase: PCYT2 (104323876).
3. CDP-ethanolamine => Phosphatidylethanolamine. CDP-ethanolamine + 1,2-Diacyl-sn-glycerol <=> CMP + Phosphatidylethanolamine (R02057, EC 2.7.8.1). Catalysed by ethanolaminephosphotransferase: SELENOI (104324520), 104310551; choline/ethanolamine phosphotransferase: CEPT1.

[Reaction sequence 4 (genes listed for only part of it)]
1. Phosphatidate => CDP-diacylglycerol. CTP + Phosphatidate <=> Diphosphate + CDP-diacylglycerol (R01799, EC 2.7.7.41). Catalysed by phosphatidate cytidylyltransferase: CDS2 (104324922), CDS1 (104310435).
2. CDP-diacylglycerol => Phosphatidylserine. Reaction R01800. No gene is listed for this step.
3. Phosphatidylserine => Phosphatidylethanolamine. Phosphatidylserine <=> Phosphatidylethanolamine + CO2 (R02055, EC 4.1.1.65). Catalysed by phosphatidylserine decarboxylase: PISD (104325599).

[Further reactions]
Choline => Acetylcholine. Acetyl-CoA + Choline <=> CoA + Acetylcholine (R01023, EC 2.3.1.6). Catalysed by choline O-acetyltransferase: CHAT (104316829).
Choline phosphate => Choline. Choline phosphate + H2O <=> Choline + Orthophosphate (R06871, EC 3.1.3.75). Catalysed by phosphoethanolamine/phosphocholine phosphatase: PHOSPHO1 (104321157).
Phosphatidylcholine => Phosphatidate. Phosphatidylcholine + H2O <=> Phosphatidate + Choline (R01310, EC 3.1.4.4). Catalysed by phospholipase D1/2: PLD1 (104323534); phospholipase D3/4: PLD3 (104320544), PLD4 (104317303).
Phosphatidate => 1,2-Diacyl-sn-glycerol. Phosphatidate + H2O <=> 1,2-Diacyl-sn-glycerol + Orthophosphate (R02239, EC 3.1.3.4). Catalysed by phospholipid phosphatase: PLPP2 (104325604), 104312435, PLPP3 (104315779), PLPP1 (104323119); phosphatidate phosphatase LPIN: LPIN1 (104315061), LPIN3 (104322010), LPIN2 (104311171); diacylglycerol diphosphate phosphatase / phosphatidate phosphatase: PLPP5 (104321080), PLPP4 (104311738).
1,2-Diacyl-sn-glycerol => Phosphatidate. ATP + 1,2-Diacyl-sn-glycerol <=> ADP + Phosphatidate (R02240, EC 2.7.1.107). Catalysed by diacylglycerol kinase (ATP): DGKE (104319298), DGKD (104324314), DGKZ (104324934), DGKB (104316155), DGKQ (104323512).
Phosphatidylcholine => 1-Acyl-sn-glycero-3-phosphocholine. Phosphatidylcholine + H2O <=> 1-Acyl-sn-glycero-3-phosphocholine + Fatty acid (R01315, EC 3.1.1.4). Catalysed by secretory phospholipase A2: PLA2G1B (104320186), PLA2G10 (104311212), 104321749, PLA2G12B (104317620), PLA2G12A (104312224), 104318192, 104318193; cytosolic phospholipase A2: PLA2G4F (104313731), 104325161, 104320106, 104316392, PLA2G4A (104317399), PLA2G4B (104318325), 104324072, 104324073; calcium-independent phospholipase A2: PLA2G6 (104325619).
1-Acyl-sn-glycero-3-phosphocholine => Phosphatidylcholine. Acyl-CoA + 1-Acyl-sn-glycero-3-phosphocholine <=> CoA + Phosphatidylcholine (R01318, EC 2.3.1.23). Catalysed by lysophosphatidylcholine acyltransferase / lyso-PAF acetyltransferase: LPCAT1 (104311327), LPCAT2 (104310996); lysophospholipid acyltransferase 5: LPCAT3 (104311505).
Phosphatidylcholine => 1-Acyl-sn-glycero-3-phosphocholine. Phosphatidylcholine + Sterol <=> 1-Acyl-sn-glycero-3-phosphocholine + Steryl ester (R02114, EC 2.3.1.43). Catalysed by lecithin-cholesterol acyltransferase: LCAT (104325594).
1-Acyl-sn-glycero-3-phosphocholine => sn-Glycero-3-phosphocholine. 1-Acyl-sn-glycero-3-phosphocholine + H2O <=> sn-Glycero-3-phosphocholine + Fatty acid (R02746, EC 3.1.1.5). Catalysed by lysophospholipase I: LYPLA1 (104315110); lysophospholipase III: PLA2G15 (104317554); lysophospholipid hydrolase: PNPLA7 (104320705).
sn-Glycero-3-phosphocholine => sn-Glycerol 3-phosphate + Choline. sn-Glycero-3-phosphocholine + H2O <=> Choline + sn-Glycerol 3-phosphate (R01030, EC 3.1.4.2). Catalysed by glycerophosphocholine phosphodiesterase GPCPD1: GPCPD1 (104317053).
sn-Glycerol 3-phosphate <=> Glycerone phosphate. sn-Glycerol 3-phosphate + NAD+ <=> Glycerone phosphate + NADH + H+ (R00842, EC 1.1.1.8). Catalysed by glycerol-3-phosphate dehydrogenase (NAD+): GPD1 (104322105), GPD1L (104311997), 104318916.
Glycerone phosphate => Acylglycerone phosphate. Acyl-CoA + Glycerone phosphate <=> CoA + Acylglycerone phosphate (R01013, EC 2.3.1.42). Catalysed by glyceronephosphate O-acyltransferase: GNPAT (104310959).
1-Acyl-sn-glycerol 3-phosphate => Phosphatidate. Phosphatidate + CoA <=> 1-Acyl-sn-glycerol 3-phosphate + Acyl-CoA (R02241, EC 2.3.1.51). Catalysed by lysophosphatidate acyltransferase: 104314375, AGPAT2 (104316997), 104313343; lysocardiolipin and lysophospholipid acyltransferase: LCLAT1 (104314767); lysophospholipid acyltransferase 1/2: MBOAT1 (104320485), MBOAT2 (104311091); lysophosphatidic acid acyltransferase / lysophosphatidylinositol acyltransferase: AGPAT4 (104316805), AGPAT3 (104317346).
sn-Glycerol 3-phosphate <=> Glycerone phosphate. sn-Glycerol 3-phosphate + FAD <=> Glycerone phosphate + FADH2 (R00848, EC 1.1.5.3). Catalysed by glycerol-3-phosphate dehydrogenase: GPD2 (104323154).
sn-Glycerol 3-phosphate => 1-Acyl-sn-glycerol 3-phosphate. sn-Glycerol 3-phosphate + Acyl-CoA <=> 1-Acyl-sn-glycerol 3-phosphate + CoA (R00851, EC 2.3.1.15). Catalysed by glycerol-3-phosphate O-acyltransferase 1/2: GPAM (104318987); glycerol-3-phosphate O-acyltransferase 3/4: AGPAT9 (104310965), GPAT4 (104311366), 104324239.
CDP-glycerol => sn-Glycerol 3-phosphate. CDP-glycerol + H2O <=> CMP + sn-Glycerol 3-phosphate (R00855, EC 3.6.1.16). Catalysed by manganese-dependent ADP-ribose/CDP-alcohol diphosphatase: ADPRM (104311510).
Phosphatidylcholine => Phosphatidylserine. Phosphatidylcholine + L-Serine <=> Phosphatidylserine + Choline (R07377). Catalysed by phosphatidylserine synthase 1: PTDSS1 (104323276).
Phosphatidylserine => 2-Acyl-sn-glycero-3-phosphoserine. Phosphatidylserine + H2O <=> 2-Acyl-sn-glycero-3-phosphoserine + Fatty acid (R04034, EC 3.1.1.111). Catalysed by phosphatidylserine sn-1 acylhydrolase: PLA1A (104316591).
2-Acyl-sn-glycero-3-phosphocholine => sn-Glycero-3-phosphocholine. 2-Acyl-sn-glycero-3-phosphocholine + H2O <=> sn-Glycero-3-phosphocholine + Fatty acid (R02747, EC 3.1.1.5). Catalysed by lysophospholipase II: LYPLA2 (104313982); lysophospholipid hydrolase: PNPLA7.
Phosphatidylethanolamine => Phosphatidate. Phosphatidylethanolamine + H2O <=> Ethanolamine + Phosphatidate (R02051, EC 3.1.4.4). Catalysed by phospholipase D1/2: PLD1; phospholipase D3/4: PLD3, PLD4.
Ethanolamine phosphate => Acetaldehyde. Ethanolamine phosphate + H2O <=> Acetaldehyde + Ammonia + Orthophosphate (R00748, EC 4.2.3.2). Catalysed by ethanolamine-phosphate phospho-lyase: ETNPPL (104310768).
Ethanolamine phosphate => Ethanolamine. Ethanolamine phosphate + H2O <=> Ethanolamine + Orthophosphate (R06870, EC 3.1.3.75). Catalysed by phosphoethanolamine/phosphocholine phosphatase: PHOSPHO1.
Phosphatidylethanolamine => 1-Acyl-sn-glycero-3-phosphoethanolamine. Phosphatidylethanolamine + H2O <=> 1-Acyl-sn-glycero-3-phosphoethanolamine + Fatty acid (R02053, EC 3.1.1.4). Catalysed by secretory phospholipase A2: PLA2G1B, PLA2G10, 104321749, PLA2G12B, PLA2G12A, 104318192, 104318193; cytosolic phospholipase A2: PLA2G4F, 104325161, 104320106, 104316392, PLA2G4A, PLA2G4B, 104324072, 104324073; calcium-independent phospholipase A2: PLA2G6.
1-Acyl-sn-glycero-3-phosphoethanolamine => sn-Glycero-3-phosphoethanolamine. 1-Acyl-sn-glycero-3-phosphoethanolamine + H2O <=> Fatty acid + sn-Glycero-3-phosphoethanolamine (R03416, EC 3.1.1.5). Catalysed by lysophospholipase I: LYPLA1; lysophospholipid hydrolase: PNPLA7.
sn-Glycero-3-phosphoethanolamine => Ethanolamine + sn-Glycerol 3-phosphate. sn-Glycero-3-phosphoethanolamine + H2O <=> Ethanolamine + sn-Glycerol 3-phosphate (R01470, EC 3.1.4.2). Catalysed by glycerophosphocholine phosphodiesterase GPCPD1: GPCPD1.
1-Acyl-sn-glycero-3-phosphoethanolamine => Phosphatidylethanolamine. Phosphatidylethanolamine + CoA <=> 1-Acyl-sn-glycero-3-phosphoethanolamine + Acyl-CoA (R04480, EC 2.3.1.23). Catalysed by lysophospholipid acyltransferase 5: LPCAT3; lysophospholipid acyltransferase 1/2: MBOAT1, MBOAT2.
2-Acyl-sn-glycero-3-phosphoethanolamine => sn-Glycero-3-phosphoethanolamine. 2-Acyl-sn-glycero-3-phosphoethanolamine + H2O <=> Fatty acid + sn-Glycero-3-phosphoethanolamine (R03417, EC 3.1.1.5). Catalysed by lysophospholipase II: LYPLA2; lysophospholipid hydrolase: PNPLA7.
Phosphatidylethanolamine => Phosphatidylserine. Phosphatidylethanolamine + L-Serine <=> Phosphatidylserine + Ethanolamine (R07376, EC 2.7.8.29). Catalysed by phosphatidylserine synthase 2: PTDSS2 (104311355).
CDP-diacylglycerol => Phosphatidylglycerophosphate. CDP-diacylglycerol + sn-Glycerol 3-phosphate <=> CMP + Phosphatidylglycerophosphate (R01801, EC 2.7.8.5). Catalysed by CDP-diacylglycerol---glycerol-3-phosphate 3-phosphatidyltransferase: PGS1 (104319625).
CDP-diacylglycerol + Phosphatidylglycerol => Cardiolipin. Phosphatidylglycerol + CDP-diacylglycerol <=> Cardiolipin + CMP (R02030, EC 2.7.8.41). Catalysed by cardiolipin synthase (CMP-forming): CRLS1 (104312153).
Monolysocardiolipin => Cardiolipin. Acyl-CoA + Monolysocardiolipin <=> CoA + Cardiolipin (R09037, EC 2.3.1.-). Catalysed by lysocardiolipin and lysophospholipid acyltransferase: LCLAT1.
1-Acylglycerophosphoinositol => 1-Phosphatidyl-D-myo-inositol. Acyl-CoA + 1-Acylglycerophosphoinositol <=> CoA + 1-Phosphatidyl-D-myo-inositol (R09034, EC 2.3.1.-). Catalysed by lysocardiolipin and lysophospholipid acyltransferase: LCLAT1; lysophosphatidic acid acyltransferase / lysophosphatidylinositol acyltransferase: AGPAT4, AGPAT3.
1-Acyl-sn-glycero-3-phosphoserine => Phosphatidylserine. Acyl-CoA + 1-Acyl-sn-glycero-3-phosphoserine <=> CoA + Phosphatidylserine (R09035, EC 2.3.1.-). Catalysed by lysophospholipid acyltransferase 5: LPCAT3; lysophospholipid acyltransferase 1/2: MBOAT1, MBOAT2.
1-Acyl-sn-glycero-3-phosphoglycerol => Phosphatidylglycerol. Acyl-CoA + 1-Acyl-sn-glycero-3-phosphoglycerol <=> CoA + Phosphatidylglycerol (R09036, EC 2.3.1.-). Catalysed by lysophosphatidylcholine acyltransferase / lyso-PAF acetyltransferase: LPCAT1, LPCAT2; lysocardiolipin and lysophospholipid acyltransferase: LCLAT1; lysophosphatidylglycerol acyltransferase 1: LPGAT1 (104324845).

This pathway is Glycerophospholipid metabolism - Haliaeetus albicilla (white-tailed eagle).
KEGG pathway hald00564
Class: Metabolism > Lipid metabolism

[Modules complete in this genome]
Phosphatidylcholine (PC) biosynthesis, choline => PC (M00090)
Phosphatidylcholine (PC) biosynthesis, PE => PC (M00091)
Phosphatidylethanolamine (PE) biosynthesis, ethanolamine => PE (M00092)
